A KEGG organism pathway
Organism: Pontivivens ytuae (Prokaryotes > Bacteria > Alphaproteobacteria > Pontivivens)
Genes are placed on KEGG's reference pathway by orthology. The organism may not use every step.

Reaction sequence 1
1. Phosphoenolpyruvate + D-Erythrose 4-phosphate => 2-Dehydro-3-deoxy-D-arabino-heptonate 7-phosphate. Phosphoenolpyruvate + D-Erythrose 4-phosphate + H2O <=> 2-Dehydro-3-deoxy-D-arabino-heptonate 7-phosphate + Orthophosphate (R01826, EC 2.5.1.54). Catalysed by 3-deoxy-7-phosphoheptulonate synthase: I0K15_16470.
2. 2-Dehydro-3-deoxy-D-arabino-heptonate 7-phosphate => 3-Dehydroquinate. 2-Dehydro-3-deoxy-D-arabino-heptonate 7-phosphate <=> 3-Dehydroquinate + Orthophosphate (R03083, EC 4.2.3.4). Catalysed by 3-dehydroquinate synthase: I0K15_19545.
3. 3-Dehydroquinate <=> 3-Dehydroshikimate. 3-Dehydroquinate <=> 3-Dehydroshikimate + H2O (R03084, EC 4.2.1.10). Catalysed by 3-dehydroquinate dehydratase II: aroQ (I0K15_02335).
4. 3-Dehydroshikimate <=> Shikimate. Shikimate + NADP+ <=> 3-Dehydroshikimate + NADPH + H+ (R02413, EC 1.1.1.25). Catalysed by shikimate dehydrogenase: I0K15_09270.
5. Shikimate => Shikimate 3-phosphate. ATP + Shikimate <=> ADP + Shikimate 3-phosphate (R02412, EC 2.7.1.71). Catalysed by shikimate kinase: I0K15_19550.
6. Shikimate 3-phosphate <=> 5-O-(1-Carboxyvinyl)-3-phosphoshikimate. Phosphoenolpyruvate + Shikimate 3-phosphate <=> Orthophosphate + 5-O-(1-Carboxyvinyl)-3-phosphoshikimate (R03460, EC 2.5.1.19). Catalysed by 3-phosphoshikimate 1-carboxyvinyltransferase: aroA (I0K15_05720).
7. 5-O-(1-Carboxyvinyl)-3-phosphoshikimate => Chorismate. 5-O-(1-Carboxyvinyl)-3-phosphoshikimate <=> Chorismate + Orthophosphate (R01714, EC 4.2.3.5). Catalysed by chorismate synthase: aroC (I0K15_08205).

Reaction sequence 2
1. Chorismate => Anthranilate. Chorismate + Ammonia <=> Anthranilate + Pyruvate + H2O (R00985, EC 4.1.3.27). Catalysed by anthranilate synthase component I: I0K15_19630; anthranilate synthase component II: I0K15_19640. Alternatively: Chorismate + L-Glutamine <=> Anthranilate + Pyruvate + L-Glutamate (R00986, EC 4.1.3.27). Catalysed by anthranilate synthase component I: I0K15_19630; anthranilate synthase component II: I0K15_19640.
2. Anthranilate <=> N-(5-Phospho-D-ribosyl)anthranilate. N-(5-Phospho-D-ribosyl)anthranilate + Diphosphate <=> Anthranilate + 5-Phospho-alpha-D-ribose 1-diphosphate (R01073, EC 2.4.2.18). Catalysed by anthranilate phosphoribosyltransferase: trpD (I0K15_19645).
3. N-(5-Phospho-D-ribosyl)anthranilate <=> 1-(2-Carboxyphenylamino)-1-deoxy-D-ribulose 5-phosphate (R03509, EC 5.3.1.24). Catalysed by phosphoribosylanthranilate isomerase: I0K15_05690.
4. 1-(2-Carboxyphenylamino)-1-deoxy-D-ribulose 5-phosphate <=> Indoleglycerol phosphate. 1-(2-Carboxyphenylamino)-1-deoxy-D-ribulose 5-phosphate <=> Indoleglycerol phosphate + CO2 + H2O (R03508, EC 4.1.1.48). Catalysed by indole-3-glycerol phosphate synthase: trpC (I0K15_19750).
5. Indoleglycerol phosphate <=> L-Tryptophan. L-Serine + Indoleglycerol phosphate <=> L-Tryptophan + D-Glyceraldehyde 3-phosphate + H2O (R02722, EC 4.2.1.20). Catalysed by tryptophan synthase alpha chain: I0K15_05665; tryptophan synthase beta chain: trpB (I0K15_05685).

Reaction sequence 3
1. Chorismate <=> Prephenate (R01715, EC 5.4.99.5). Catalysed by chorismate mutase: I0K15_13895; chorismate mutase: I0K15_04280.
2. Prephenate => Phenylpyruvate. Prephenate <=> Phenylpyruvate + H2O + CO2 (R01373, EC 4.2.1.51). Catalysed by prephenate dehydratase: I0K15_04890.
3. Phenylpyruvate <=> L-Phenylalanine. L-Phenylalanine + 2-Oxoglutarate <=> Phenylpyruvate + L-Glutamate (R00694, EC 2.6.1.1, 2.6.1.9). Catalysed by aspartate aminotransferase: I0K15_19450; aspartate aminotransferase: I0K15_01470; histidinol-phosphate aminotransferase: I0K15_12580, I0K15_20220.

Further reactions
* Prephenate <=> 3-(4-Hydroxyphenyl)pyruvate. Prephenate + NAD+ <=> 3-(4-Hydroxyphenyl)pyruvate + CO2 + NADH + H+ (R01728, EC 1.3.1.12). Catalysed by cyclohexadieny/prephenate dehydrogenase: I0K15_12575.
* 3-(4-Hydroxyphenyl)pyruvate <=> L-Tyrosine. L-Tyrosine + 2-Oxoglutarate <=> 3-(4-Hydroxyphenyl)pyruvate + L-Glutamate (R00734, EC 2.6.1.1, 2.6.1.9). Catalysed by aspartate aminotransferase: I0K15_19450; aspartate aminotransferase: I0K15_01470; histidinol-phosphate aminotransferase: I0K15_12580, I0K15_20220.
* L-Arogenate => L-Tyrosine. L-Arogenate + NAD+ <=> L-Tyrosine + CO2 + NADH + H+ (R00732, EC 1.3.1.43). Catalysed by cyclohexadieny/prephenate dehydrogenase: I0K15_12575.
* L-Arogenate => L-Phenylalanine. L-Arogenate <=> L-Phenylalanine + H2O + CO2 (R00691, EC 4.2.1.51). Catalysed by prephenate dehydratase: I0K15_04890.
* Indoleglycerol phosphate <=> Indole. Indoleglycerol phosphate <=> Indole + D-Glyceraldehyde 3-phosphate (R02340, EC 4.2.1.20). Catalysed by tryptophan synthase alpha chain: I0K15_05665; tryptophan synthase beta chain: trpB.
* Indole => L-Tryptophan. L-Serine + Indole <=> L-Tryptophan + H2O (R00674, EC 4.2.1.20). Catalysed by tryptophan synthase alpha chain: I0K15_05665; tryptophan synthase beta chain: trpB.
* L-Phenylalanine => L-Tyrosine. Tetrahydrobiopterin + L-Phenylalanine + Oxygen <=> Dihydrobiopterin + L-Tyrosine + H2O (R01795, EC 1.14.16.1). Catalysed by phenylalanine-4-hydroxylase: I0K15_02070.

This pathway is Phenylalanine, tyrosine and tryptophan biosynthesis - Pontivivens ytuae.
KEGG pathway poz00400
Class: Metabolism > Amino acid metabolism

Modules complete in this genome
* Shikimate pathway, phosphoenolpyruvate + erythrose-4P => chorismate (M00022)
* Tryptophan biosynthesis, chorismate => tryptophan (M00023)
